L-methionine biosynthesis via de novo pathway in Chromatium okenii

Class: Amino-acid biosynthesis. Proteins placed by automatic annotation (unreviewed entries).

Sub-pathway: L-homoserine from L-aspartate
Step 1 of 3: aspartate kinase (EC 2.7.2.4). Genes: CXB77_15010 (A0A2S7XP26)
  L-aspartate + ATP = 4-phospho-L-aspartate + ADP [RHEA:23776]
Step 2 of 3: aspartate-semialdehyde dehydrogenase (EC 1.2.1.11). Genes: asd (CXB77_12515, A0A2S7XP10)
  L-aspartate 4-semialdehyde + phosphate + NADP(+) = 4-phospho-L-aspartate + NADPH + H(+) [RHEA:24284]

Sub-pathway: O-succinyl-L-homoserine from L-homoserine
Step 1 of 1: homoserine O-succinyltransferase (EC 2.3.1.46). Genes: metAS (CXB77_17525, A0A2S7XMN7)
  L-homoserine + succinyl-CoA = O-succinyl-L-homoserine + CoA [RHEA:22008]

Sub-pathway: L-homocysteine from O-succinyl-L-homoserine
Step 1 of 1. Genes: metZ (CXB77_03960, A0A2S7XTU9)
  O-succinyl-L-homoserine + hydrogen sulfide = L-homocysteine + succinate [RHEA:27826]

Sub-pathway: L-methionine from L-homocysteine (MetH route)
Step 1 of 1: methionine synthase (EC 2.1.1.13). Genes: CXB77_03655 (A0A2S7XU87)
  (6S)-5-methyl-5,6,7,8-tetrahydrofolate + L-homocysteine = (6S)-5,6,7,8-tetrahydrofolate + L-methionine [RHEA:11172]
